Organism: Nonlabens xylanidelens. Proteins placed by automatic annotation (unreviewed entries).

Member: tRNA-guanosine(34) preQ1 transglycosylase (EC 2.4.2.29). Genes: tgt (LY01_02904, A0A2S6IF51)
  7-aminomethyl-7-carbaguanine + guanosine(34) in tRNA = 7-aminomethyl-7-carbaguanosine(34) in tRNA + guanine [RHEA:24104]
Member: S-adenosylmethionine:tRNA ribosyltransferase-isomerase (EC 2.4.99.17). Genes: queA (LY01_00887, A0A2S6ISC2)
  7-aminomethyl-7-carbaguanosine(34) in tRNA + S-adenosyl-L-methionine = epoxyqueuosine(34) in tRNA + adenine + L-methionine + 2 H(+) [RHEA:32155]

Pathway: tRNA-queuosine biosynthesis (trna modification) in Nonlabens xylanidelens.
